Organism: Denitrobaculum tricleocarpae. Proteins placed by automatic annotation (unreviewed entries).

Sub-pathway: XMP from xanthine
Step 1 of 1: xanthine phosphoribosyltransferase (EC 2.4.2.22); hypoxanthine phosphoribosyltransferase (EC 2.4.2.8). Genes: gpt (FKG95_01420, A0A545U1F2)
  XMP + diphosphate = xanthine + 5-phospho-alpha-D-ribose 1-diphosphate [RHEA:10800]
  GMP + diphosphate = guanine + 5-phospho-alpha-D-ribose 1-diphosphate [RHEA:25424]
  IMP + diphosphate = hypoxanthine + 5-phospho-alpha-D-ribose 1-diphosphate [RHEA:17973]

Pathway: XMP biosynthesis via salvage pathway (purine metabolism) in Denitrobaculum tricleocarpae.
